Tricarboxylic acid cycle in Protomyces lactucae-debilis

Class: Carbohydrate metabolism. Proteins placed by automatic annotation (unreviewed entries).

Sub-pathway: succinate from succinyl-CoA (ligase route)
Step 1 of 1: succinate--CoA ligase (ADP-forming) (EC 6.2.1.5). Genes: BCR37DRAFT_384552 (A0A1Y2ER98), BCR37DRAFT_350541 (A0A1Y2F2S6)
  succinate + ATP + CoA = succinyl-CoA + ADP + phosphate [RHEA:17661]

Sub-pathway: fumarate from succinate (eukaryal route)
Step 1 of 1: succinate dehydrogenase (EC 1.3.5.1). Genes: BCR37DRAFT_379835 (A0A1Y2FDC4), BCR37DRAFT_402704 (A0A1Y2FFH2)
  a quinone + succinate = fumarate + a quinol [RHEA:40523]

Not placed at a step:
Other members. Genes: BCR37DRAFT_349540 (A0A1Y2FAT0)
